Aminoacyl-tRNA synthetases in Azospirillum brasilense Sp 7

Genome GCF_001315015.1 (Alphaproteobacteria); 22 of 26 orthologous groups present.

- AlaS, Alanyl-tRNA synthetase (COG0013; EC 6.1.1.7): AMK58_RS10035 (WP_059398856.1, 889 aa)
- ArgS, Arginyl-tRNA synthetase (COG0018; EC 6.1.1.19): AMK58_RS16810 (WP_035671259.1, 586 aa)
- AspS, Aspartyl-tRNA synthetase (COG0173; EC 6.1.1.12): AMK58_RS16035 (WP_035676653.1, 609 aa)
- CysS, Cysteinyl-tRNA synthetase (COG0215; EC 6.1.1.16): AMK58_RS11550 (WP_035671562.1, 457 aa)
- GatA, Asp-tRNAAsn/Glu-tRNAGln amidotransferase A subunit or related amidase (COG0154; EC 6.3.5.7): AMK58_RS03180 (WP_137165181.1, 496 aa), AMK58_RS19025 (WP_059399295.1, 493 aa), AMK58_RS22120 (WP_236778331.1, 464 aa), AMK58_RS22195 (WP_059399469.1, 470 aa), AMK58_RS24335 (WP_035680121.1, 466 aa), AMK58_RS24340 (WP_035680120.1, 427 aa), AMK58_RS25040 (WP_059399595.1, 446 aa), AMK58_RS26020 (WP_059399730.1, 393 aa), AMK58_RS27740 (WP_059399714.1, 462 aa)
- GatB, Asp-tRNAAsn/Glu-tRNAGln amidotransferase B subunit (COG0064): AMK58_RS19020 (WP_035678783.1, 483 aa)
- GatC, Asp-tRNAAsn/Glu-tRNAGln amidotransferase C subunit (COG0721): AMK58_RS19030 (WP_014198426.1, 95 aa)
- GlyS, Glycyl-tRNA synthetase beta subunit (COG0751; EC 6.1.1.14): AMK58_RS04090 (WP_035675327.1, 695 aa)
- GlyQ, Glycyl-tRNA synthetase alpha subunit (COG0752; EC 6.1.1.14): AMK58_RS04085 (WP_035675330.1, 295 aa)
- HisS, Histidyl-tRNA synthetase (COG0124; EC 6.1.1.21): AMK58_RS11345 (WP_035671699.1, 449 aa)
- IleS, Isoleucyl-tRNA synthetase (COG0060; EC 6.1.1.5): AMK58_RS10975 (WP_035671961.1, 951 aa)
- LeuS, Leucyl-tRNA synthetase (COG0495; EC 6.1.1.4): AMK58_RS00330 (WP_035670364.1, 856 aa)
- LysS, Lysyl-tRNA synthetase (class I) (COG1384; EC 6.1.1.6): AMK58_RS02590 (WP_035675834.1, 522 aa)
- MetG, Methionyl-tRNA synthetase (COG0143; EC 6.1.1.10): AMK58_RS07800 (WP_035673843.1, 516 aa)
- PheS, Phenylalanyl-tRNA synthetase alpha subunit (COG0016; EC 6.1.1.20): AMK58_RS01265 (WP_035669815.1, 355 aa)
- PheT, Phenylalanyl-tRNA synthetase beta subunit (COG0072; EC 6.1.1.20): AMK58_RS01270 (WP_035669812.1, 798 aa)
- ProS, Prolyl-tRNA synthetase (COG0442; EC 6.1.1.15): AMK58_RS06230 (WP_035673040.1, 437 aa)
- SerS, Seryl-tRNA synthetase (COG0172; EC 6.1.1.11): AMK58_RS16865 (WP_035676272.1, 421 aa), AMK58_RS22580 (WP_035680471.1, 310 aa)
- TrpS, Tryptophanyl-tRNA synthetase (COG0180; EC 6.1.1.2): AMK58_RS00105 (WP_014238993.1, 332 aa)
- TyrS, Tyrosyl-tRNA synthetase (COG0162; EC 6.1.1.1): AMK58_RS04890 (WP_059398672.1, 417 aa), AMK58_RS14475 (WP_059399104.1, 429 aa)
- ThrS, Threonyl-tRNA synthetase (COG0441; EC 6.1.1.3): AMK58_RS03025 (WP_035675722.1, 654 aa)
- ValS, Valyl-tRNA synthetase (COG0525; EC 6.1.1.9): AMK58_RS07765 (WP_175424463.1, 883 aa)
Not found in this genome: AsnS (COG0017), GRS1 (COG0423), LysU (COG1190), SepRS (COG2024)
